Glutathione metabolism - Ursus maritimus (polar bear)
KEGG pathway umr00480
Organism: Ursus maritimus (polar bear) (Eukaryotes > Animals > Mammals > Carnivora)
Genes are placed on KEGG's reference pathway by orthology. The organism may not use every step.
Class: Metabolism > Metabolism of other amino acids

[Glutathione biosynthesis, glutamate => glutathione (module M00118, complete in this genome)]
(1) L-Glutamate => gamma-L-Glutamyl-L-cysteine. ATP + L-Glutamate + L-Cysteine <=> ADP + Orthophosphate + gamma-L-Glutamyl-L-cysteine (R00894, EC 6.3.2.2). Catalysed by glutamate---cysteine ligase catalytic subunit: GCLC (103664124); glutamate---cysteine ligase regulatory subunit: GCLM (103669404).
(2) gamma-L-Glutamyl-L-cysteine => Glutathione. ATP + gamma-L-Glutamyl-L-cysteine + Glycine <=> ADP + Orthophosphate + Glutathione (R00497, EC 6.3.2.3). Catalysed by glutathione synthase: GSS (103669812).

[Further reactions]
gamma-L-Glutamyl-L-cysteine => L-Cysteine + 5-Oxoproline. gamma-L-Glutamyl-L-cysteine <=> 5-Oxoproline + L-Cysteine (R02743, EC 4.3.2.9). Catalysed by gamma-glutamylcyclotransferase: GGCT (103658939).
5-Oxoproline => L-Glutamate. ATP + 5-Oxoproline + 2 H2O <=> ADP + Orthophosphate + L-Glutamate (R00251, EC 3.5.2.9). Catalysed by 5-oxoprolinase (ATP-hydrolysing): 103656703.
NADPH + Glutathione disulfide => NADP+ + Glutathione. 2 Glutathione + NADP+ <=> Glutathione disulfide + NADPH + H+ (R00115, EC 1.8.1.7). Catalysed by glutathione reductase (NADPH): GSR (103659081).
Glutathione => Glutathione disulfide. Hydrogen peroxide + 2 Glutathione <=> Glutathione disulfide + 2 H2O (R00274, EC 1.11.1.9). Catalysed by glutathione peroxidase: GPX8 (103663677), GPX3 (103664585), GPX7 (103670709), GPX2 (103672204), GPX1 (103675099), GPX5 (103681951), GPX6 (103681952).
Glutathione => Cys-Gly + L-Glutamate. Glutathione + H2O <=> Cys-Gly + L-Glutamate (R00494, EC 3.4.19.13). Catalysed by gamma-glutamyltranspeptidase / glutathione hydrolase: GGT6 (103660421), GGT7 (103669914); gamma-glutamyltranspeptidase / glutathione hydrolase / leukotriene-C4 hydrolase: GGT1 (103669205), GGT5 (103669206).
Cys-Gly => Glycine + L-Cysteine. Cys-Gly + H2O <=> L-Cysteine + Glycine (R00899, EC 3.4.11.1, 3.4.11.2). Catalysed by aminopeptidase N: ANPEP (103660259); cytosol aminopeptidase: LAP3 (103658327).
Glutathione + L-Amino acid => (5-L-Glutamyl)-L-amino acid + Cys-Gly. Glutathione + L-Amino acid <=> Cys-Gly + (5-L-Glutamyl)-L-amino acid (R01262, EC 2.3.2.2). Catalysed by gamma-glutamyltranspeptidase / glutathione hydrolase: GGT6, GGT7; gamma-glutamyltranspeptidase / glutathione hydrolase / leukotriene-C4 hydrolase: GGT1, GGT5.
(5-L-Glutamyl)-L-amino acid <=> 5-Oxoproline + L-Amino acid (R03749, EC 4.3.2.9). Catalysed by gamma-glutamylcyclotransferase: GGCT.
Glutathione => Glutathione disulfide. Insulin + 2 Glutathione <=> Reduced insulin + Glutathione disulfide (R02824, EC 1.8.4.2). Catalysed by protein-disulfide reductase (glutathione): TXNDC12 (103670719).
Glutathione => Glutathione disulfide. Lipid hydroperoxide + 2 Glutathione <=> Lipid + Glutathione disulfide + 2 H2O (R03167, EC 1.11.1.12). Catalysed by phospholipid-hydroperoxide glutathione peroxidase: GPX4 (103681777).
RX + Glutathione => R-S-Glutathione. RX + Glutathione <=> Halide + R-S-Glutathione (R03522, EC 2.5.1.18). Catalysed by glutathione S-transferase: GSTO1 (103656766), GSTO2 (103656834), MGST2 (103657965), MGST3 (103658225), 103663998, 103663999, 103664000, GSTA1 (103664001), 103664002, 103669208, 103669209, 103669210, 103669212, 103669279, 103675003, 103675005, 103675006, MGST1 (103677796); prostaglandin-H2 D-isomerase / glutathione transferase: HPGDS (103677906); glutathione S-transferase kappa 1: GSTK1 (103668981); glutathione S-transferase P: 103672175, 103679521, 103679616; glutathione transferase: LANCL1 (103659818).
R-S-Glutathione => R-S-Cysteinylglycine + L-Glutamate. R-S-Glutathione + H2O <=> R-S-Cysteinylglycine + L-Glutamate (R03916, EC 2.3.2.2). Catalysed by gamma-glutamyltranspeptidase / glutathione hydrolase: GGT6, GGT7; gamma-glutamyltranspeptidase / glutathione hydrolase / leukotriene-C4 hydrolase: GGT1, GGT5.
R-S-Cysteinylglycine => S-Substituted L-cysteine + Glycine. R-S-Cysteinylglycine + H2O <=> S-Substituted L-cysteine + Glycine (R04951, EC 3.4.11.1, 3.4.11.2). Catalysed by aminopeptidase N: ANPEP; cytosol aminopeptidase: LAP3.
S-Substituted L-cysteine + Acetyl-CoA => S-Substituted N-acetyl-L-cysteine. Acetyl-CoA + S-Substituted L-cysteine <=> CoA + S-Substituted N-acetyl-L-cysteine (R04950, EC 2.3.1.80). Catalysed by N-acetyltransferase 8: NAT8 (103671389).
Glutathione => Glutathione disulfide. Protein dithiol + Glutathione disulfide <=> Protein disulfide + 2 Glutathione (R03915, EC 1.8.4.2). Catalysed by protein-disulfide reductase (glutathione): TXNDC12.
Glutathione <=> Cys-Gly + 5-Oxoproline (R11861, EC 4.3.2.7). Catalysed by glutathione-specific gamma-glutamylcyclotransferase: CHAC2 (103671252), CHAC1 (103673542).
Glutathione => Glutathione disulfide. 2 Glutathione + ROOH <=> Glutathione disulfide + H2O + ROH (R12578, EC 1.11.1.27). Catalysed by peroxiredoxin 6: PRDX6 (103668169).
Spermidine => Spermine. S-Adenosylmethioninamine + Spermidine <=> 5'-Methylthioadenosine + Spermine (R02869, EC 2.5.1.22). Catalysed by spermine synthase: SMS (103668176).
Tryparedoxin => Tryparedoxin disulfide. 2'-Deoxyribonucleoside diphosphate + Tryparedoxin disulfide + H2O <=> Ribonucleoside diphosphate + Tryparedoxin (R08363, EC 1.17.4.1). Catalysed by ribonucleoside-diphosphate reductase subunit M1: RRM1 (103678102); ribonucleoside-diphosphate reductase subunit M2: RRM2 (103660736), RRM2B (103661517).
Trypanothione => Trypanothione disulfide. 2'-Deoxyribonucleoside diphosphate + Trypanothione disulfide + H2O <=> Ribonucleoside diphosphate + Trypanothione (R08364, EC 1.17.4.1). Catalysed by ribonucleoside-diphosphate reductase subunit M1: RRM1; ribonucleoside-diphosphate reductase subunit M2: RRM2, RRM2B.
NADP+ => NADPH. Isocitrate + NADP+ <=> 2-Oxoglutarate + CO2 + NADPH + H+ (R00267, EC 1.1.1.42). Catalysed by isocitrate dehydrogenase: IDH1 (103659809), IDH2 (103660190).
NADP+ => NADPH. 6-Phospho-D-gluconate + NADP+ <=> D-Ribulose 5-phosphate + CO2 + NADPH + H+ (R01528, EC 1.1.1.44). Catalysed by 6-phosphogluconate dehydrogenase: PGD (121106407).
NADP+ => NADPH. beta-D-Glucose 6-phosphate + NADP+ <=> D-Glucono-1,5-lactone 6-phosphate + NADPH + H+ (R02736, EC 1.1.1.363, 1.1.1.49). Catalysed by glucose-6-phosphate 1-dehydrogenase: G6PD (103679681).
L-Ornithine => Putrescine. L-Ornithine <=> Putrescine + CO2 (R00670, EC 4.1.1.17). Catalysed by ornithine decarboxylase: ODC1 (103660657), 103666747.
Putrescine => Spermidine. S-Adenosylmethioninamine + Putrescine <=> 5'-Methylthioadenosine + Spermidine (R01920, EC 2.5.1.16). Catalysed by spermidine synthase: SRM (103666865).
Cadaverine => Aminopropylcadaverine. S-Adenosylmethioninamine + Cadaverine <=> 5'-Methylthioadenosine + Aminopropylcadaverine (R08359, EC 2.5.1.16). Catalysed by spermidine synthase: SRM.

[Compounds on the reference map, across all species]
NADPH; NADP+; Acetyl-CoA; L-Glutamate; Glycine; Glutathione; Ascorbate; L-Ornithine; L-Cysteine; Glutathione disulfide; Putrescine; L-Amino acid; Spermidine; gamma-L-Glutamyl-L-cysteine; Spermine; RX; Cys-Gly; Cadaverine; 5-Oxoproline; Trypanothione; R-S-Glutathione; Trypanothione disulfide; Bis-gamma-glutamylcystine; (5-L-Glutamyl)-L-amino acid; Dehydroascorbate; S-Substituted L-cysteine; S-Substituted N-acetyl-L-cysteine; R-S-Cysteinylglycine; Glutathionylspermidine; Glutathionylspermine; Bis(glutathionyl)spermine; Bis(glutathionyl)spermine disulfide; Aminopropylcadaverine; Glutathionylaminopropylcadaverine; Homotrypanothione; Homotrypanothione disulfide; Tryparedoxin; Tryparedoxin disulfide

[Modules complete in this genome]
Glutathione biosynthesis, glutamate => glutathione (M00118)

[Related pathways]
Arginine biosynthesis; Alanine, aspartate and glutamate metabolism; Cysteine and methionine metabolism; Taurine and hypotaurine metabolism
